Nitrogen metabolism - Paracoccus saliphilus
KEGG pathway psap00910
Organism: Paracoccus saliphilus (Prokaryotes > Bacteria > Alphaproteobacteria > Paracoccus)
Derived from the reference map by orthology, which does not show that the pathway is active here.
Class: Metabolism > Energy metabolism

[Assimilatory nitrate reduction, nitrate => ammonia (module M00531, complete in this genome)]
1) Nitrate <=> Nitrite. Nitrite + Acceptor + H2O <=> Nitrate + Reduced acceptor (R00798, EC 1.7.99.-). Catalysed by assimilatory nitrate reductase catalytic subunit: JHX88_21275.
2) Nitrite => Ammonia. Ammonia + 3 NAD+ + 2 H2O <=> Nitrite + 3 NADH + 3 H+ (R00787, EC 1.7.1.4). Catalysed by nitrite reductase [NAD(P)H] small subunit: nirD (JHX88_21270); nitrite reductase [NAD(P)H] large subunit: JHX88_21265. Alternatively: Ammonia + 3 NADP+ + 2 H2O <=> Nitrite + 3 NADPH + 3 H+ (R00789, EC 1.7.1.4). Catalysed by nitrite reductase [NAD(P)H] small subunit: nirD; nitrite reductase [NAD(P)H] large subunit: JHX88_21265.

[Further reactions]
  Ammonia => L-Glutamine. ATP + L-Glutamate + Ammonia <=> ADP + Orthophosphate + L-Glutamine (R00253, EC 6.3.1.2). Catalysed by glutamine synthetase: JHX88_01085, JHX88_02725, JHX88_15920, glnA (JHX88_18635), JHX88_19725, glnT (JHX88_20435).
  L-Glutamate <=> Ammonia. L-Glutamate + NAD+ + H2O <=> 2-Oxoglutarate + Ammonia + NADH + H+ (R00243, EC 1.4.1.3). Catalysed by glutamate dehydrogenase (NAD(P)+): JHX88_05710.
  L-Glutamate <=> Ammonia. L-Glutamate + NADP+ + H2O <=> 2-Oxoglutarate + Ammonia + NADPH + H+ (R00248, EC 1.4.1.13, 1.4.1.3). Catalysed by glutamate dehydrogenase (NAD(P)+): JHX88_05710; glutamate synthase (NADPH) large chain: gltB (JHX88_17125); glutamate synthase (NADPH) small chain: JHX88_17115.
  L-Glutamine => L-Glutamate. 2 L-Glutamate + NADP+ <=> L-Glutamine + 2-Oxoglutarate + NADPH + H+ (R00114, EC 1.4.1.13). Catalysed by glutamate synthase (NADPH) large chain: gltB; glutamate synthase (NADPH) small chain: JHX88_17115.
  CO2 => HCO3-. HCO3- + H+ <=> CO2 + H2O (R10092, EC 4.2.1.1). Catalysed by carbonic anhydrase: JHX88_01185; carbonic anhydrase: JHX88_04435.
  2-Nitropropane => Nitrite. Ethylnitronate + Oxygen + Reduced FMN <=> Acetaldehyde + Nitrite + FMN + H2O (R00025, EC 1.13.12.16). Catalysed by nitronate monooxygenase: JHX88_16520, JHX88_20170.

[Other genes on the map]
  JHX88_21260: NarK/NasA family nitrate transporter [K02575]

[Modules complete in this genome]
  Assimilatory nitrate reduction, nitrate => ammonia (M00531)
